EMBL GEMs Lachnoclostridium phytofermentans ISDg: Methylglyoxal Metabolism
Organism: Lachnoclostridium phytofermentans ISDg
4 reactions and 7 genes.
The model file names no subsystems; reactions are grouped by the subsystem or pathway that their identifiers have in BiGG, VMH, KEGG or MetaCyc, so a group may be only a fragment of its pathway.

1. Methylglyoxal synthase, EC 4.2.3.3
   Dihydroxyacetone phosphate → Methylglyoxal + Phosphate  (cytosol)
   Genes: WP_012200382.1 or WP_012201107.1 or WP_012201423.1 (can also be spontaneous)

2. Aldose reductase (methylglyoxal), EC 1.1.1.-
   H+ + Methylglyoxal + NADPH → Acetol + NADP+  (cytosol)
   Genes: WP_012200670.1

3. Lactoylglutathione lyase, EC 4.4.1.5
   Reduced glutathione + Methylglyoxal → (R)-S-Lactoylglutathione  (cytosol)
   Genes: WP_012198500.1

4. Hydroxyacylglutathione hydrolase, EC 3.1.2.6
   H2O + (R)-S-Lactoylglutathione → Reduced glutathione + H+ + D-Lactate  (cytosol)
   Genes: WP_012198580.1 or WP_012198690.1

Genes: WP_012200670.1, WP_012198580.1, WP_012198690.1, WP_012198500.1, WP_012200382.1, WP_012201107.1, WP_012201423.1